Organism: Aquilegia oxysepala
Source: MapMan bin assignment (PLAZA 5.0)

Genes assigned to this bin (1):
- Aqoxy3G04289

MapMan bin: RNA biosynthesis > RNA polymerase II-dependent transcription > transcription co-activation > TFIId complex > component TAF15
Identifier: 15.3.4.2.10
Parent bin: RNA biosynthesis > RNA polymerase II-dependent transcription > transcription co-activation > TFIId complex
